Organism: Roseococcus suduntuyensis. Proteins placed by automatic annotation (unreviewed entries).

Sub-pathway: isopentenyl diphosphate from 1-deoxy-D-xylulose 5-phosphate
Step 1 of 6: 1-deoxy-D-xylulose-5-phosphate reductoisomerase (EC 1.1.1.267). Genes: dxr (GGQ83_001534, A0A840AAH1)
  2-C-methyl-D-erythritol 4-phosphate + NADP(+) = 1-deoxy-D-xylulose 5-phosphate + NADPH + H(+) [RHEA:13717]
Step 3 of 6: 4-(cytidine 5'-diphospho)-2-C-methyl-D-erythritol kinase (EC 2.7.1.148). Genes: ispE (GGQ83_002756, A0A840AGL8)
  4-CDP-2-C-methyl-D-erythritol + ATP = 4-CDP-2-C-methyl-D-erythritol 2-phosphate + ADP + H(+) [RHEA:18437]
Step 4 of 6: 2-C-methyl-D-erythritol 2,4-cyclodiphosphate synthase (EC 4.6.1.12); 2-C-methyl-D-erythritol 4-phosphate cytidylyltransferase (EC 2.7.7.60). Genes: ispDF (GGQ83_001396, A0A840A8W1)
  4-CDP-2-C-methyl-D-erythritol 2-phosphate = 2-C-methyl-D-erythritol 2,4-cyclic diphosphate + CMP [RHEA:23864]
  2-C-methyl-D-erythritol 4-phosphate + CTP + H(+) = 4-CDP-2-C-methyl-D-erythritol + diphosphate [RHEA:13429]
Step 5 of 6: (E)-4-hydroxy-3-methylbut-2-enyl-diphosphate synthase (flavodoxin) (EC 1.17.7.3). Genes: ispG (GGQ83_001846, A0A840AA75)
  (2E)-4-hydroxy-3-methylbut-2-enyl diphosphate + oxidized [flavodoxin] + H2O + 2 H(+) = 2-C-methyl-D-erythritol 2,4-cyclic diphosphate + reduced [flavodoxin] [RHEA:43604]
Step 6 of 6: 4-hydroxy-3-methylbut-2-enyl diphosphate reductase (EC 1.17.7.4). Genes: ispH (GGQ83_003126, A0A840AGI8)
  dimethylallyl diphosphate + 2 oxidized [2Fe-2S]-[ferredoxin] + H2O = (2E)-4-hydroxy-3-methylbut-2-enyl diphosphate + 2 reduced [2Fe-2S]-[ferredoxin] + 2 H(+) [RHEA:24825]
  isopentenyl diphosphate + 2 oxidized [2Fe-2S]-[ferredoxin] + H2O = (2E)-4-hydroxy-3-methylbut-2-enyl diphosphate + 2 reduced [2Fe-2S]-[ferredoxin] + 2 H(+) [RHEA:24488]

Pathway: isopentenyl diphosphate biosynthesis via DXP pathway (isoprenoid biosynthesis) in Roseococcus suduntuyensis.
